MapMan bin: Lipid metabolism > lipid degradation > fatty acid degradation > auxiliary degradation activities > acyl-CoA thioesterase
Species: Vaccinium macrocarpon
Database: MapMan bin assignment (PLAZA 5.0)
Identifier: 5.7.3.5.4
Parent bin: Lipid metabolism > lipid degradation > fatty acid degradation > auxiliary degradation activities

Genes assigned to this bin (2):
- vmacro10567
- vmacro10568
